Organism: Monosporascus ibericus. Proteins placed by automatic annotation (unreviewed entries).

Sub-pathway: L-glutamate 5-semialdehyde from L-glutamate
Step 2 of 2: glutamate-5-semialdehyde dehydrogenase (EC 1.2.1.41). Genes: DL764_006184 (A0A4Q4T5G1)
  L-glutamate 5-semialdehyde + phosphate + NADP(+) = L-glutamyl 5-phosphate + NADPH + H(+) [RHEA:19541]

Sub-pathway: L-glutamate 5-semialdehyde from L-ornithine
Step 1 of 1: ornithine aminotransferase (EC 2.6.1.13). Genes: DL764_001292 (A0A4Q4TV42)
  a 2-oxocarboxylate + L-ornithine = L-glutamate 5-semialdehyde + an L-alpha-amino acid [RHEA:13877]

Sub-pathway: L-proline from L-glutamate 5-semialdehyde
Step 1 of 1: pyrroline-5-carboxylate reductase (EC 1.5.1.2). Genes: DL764_009354 (A0A4Q4SXZ6), DL764_001684 (A0A4Q4TTF7)
  L-proline + NADP(+) = (S)-1-pyrroline-5-carboxylate + NADPH + 2 H(+) [RHEA:14109]

Pathway: L-proline biosynthesis (amino-acid biosynthesis) in Monosporascus ibericus.
